L-proline biosynthesis in Caballeronia zhejiangensis

Class: Amino-acid biosynthesis. Proteins placed by automatic annotation (unreviewed entries).

Sub-pathway: L-glutamate 5-semialdehyde from L-glutamate
Step 1 of 2: glutamate 5-kinase (EC 2.7.2.11). Genes: proB (BG60_32075, A0A656QL71)
  L-glutamate + ATP = L-glutamyl 5-phosphate + ADP [RHEA:14877]
Step 2 of 2: glutamate-5-semialdehyde dehydrogenase (EC 1.2.1.41). Genes: proA (BG60_32415, A0A656QQR7)
  L-glutamate 5-semialdehyde + phosphate + NADP(+) = L-glutamyl 5-phosphate + NADPH + H(+) [RHEA:19541]

Sub-pathway: L-proline from L-glutamate 5-semialdehyde
Step 1 of 1: pyrroline-5-carboxylate reductase (EC 1.5.1.2). Genes: proC (BG60_13915, A0A656QPQ1)
  L-proline + NADP(+) = (S)-1-pyrroline-5-carboxylate + NADPH + 2 H(+) [RHEA:14109]
  L-proline + NAD(+) = (S)-1-pyrroline-5-carboxylate + NADH + 2 H(+) [RHEA:14105]
